Fatty acids biosynthesis in Pleionea HL-JVS1

Genome GCF_031198435.1 (Gammaproteobacteria); 14 of 15 orthologous groups present.

- AccA, Acetyl-CoA carboxylase alpha subunit (COG0825; EC 6.4.1.2): Q9312_RS16775 (WP_309202007.1, 318 aa)
  hydrogencarbonate + acetyl-CoA + ATP = malonyl-CoA + ADP + phosphate + H(+)
- AccB, Biotin carboxyl carrier protein (COG0511): Q9312_RS03335 (WP_309203129.1, 601 aa), Q9312_RS13765 (WP_309201438.1, 150 aa)
- AccC, Biotin carboxylase (COG0439; EC 6.3.4.14): Q9312_RS13760 (WP_309201437.1, 450 aa)
  N(6)-biotinyl-L-lysyl-[protein] + hydrogencarbonate + ATP = N(6)-carboxybiotinyl-L-lysyl-[protein] + ADP + phosphate + H(+)
- AccD, Acetyl-CoA carboxylase beta subunit (COG0777; EC 6.4.1.2): Q9312_RS01975 (WP_309202845.1, 295 aa)
  hydrogencarbonate + acetyl-CoA + ATP = malonyl-CoA + ADP + phosphate + H(+)
- FabD, Malonyl CoA-acyl carrier protein transacylase (COG0331; EC 2.3.1.39): Q9312_RS02055 (WP_309202862.1, 309 aa)
  holo-[ACP] + malonyl-CoA = malonyl-[ACP] + CoA
- FabH, 3-oxoacyl-[acyl-carrier-protein] synthase III (COG0332; EC 2.3.1.41;EC 2.3.1.180): Q9312_RS00195 (WP_309202506.1, 410 aa), Q9312_RS02050 (WP_309202861.1, 319 aa), Q9312_RS05650 (WP_309203611.1, 351 aa)
  a fatty acyl-[ACP] + malonyl-[ACP] + H(+) = a 3-oxoacyl-[ACP] + holo-[ACP] + CO2; malonyl-[ACP] + acetyl-CoA + H(+) = 3-oxobutanoyl-[ACP] + CO2 + CoA
- FabG, 3-oxoacyl-[acyl-carrier-protein] reductase (COG1028; EC 1.1.1.100): Q9312_RS00695 (WP_309202606.1, 253 aa), Q9312_RS01215 (WP_309202699.1, 261 aa), Q9312_RS02060 (WP_309202863.1, 248 aa), Q9312_RS02160 (WP_309202886.1, 273 aa), Q9312_RS05100 (WP_309203502.1, 620 aa), Q9312_RS05385 (WP_309203563.1, 254 aa), Q9312_RS09555 (WP_309204388.1, 263 aa), Q9312_RS09915 (WP_309204473.1, 257 aa), Q9312_RS10165 (WP_309200730.1, 238 aa), Q9312_RS16070 (WP_309201883.1, 260 aa), Q9312_RS17035 (WP_309202059.1, 227 aa), Q9312_RS17120 (WP_309202076.1, 248 aa), Q9312_RS18280 (WP_309202296.1, 238 aa), Q9312_RS18610 (WP_309202361.1, 182 aa), Q9312_RS19095 (WP_309202455.1, 274 aa)
  a (3R)-hydroxyacyl-[ACP] + NADP(+) = a 3-oxoacyl-[ACP] + NADPH + H(+)
- FabA, 3-hydroxymyristoyl/3-hydroxydecanoyl-[acyl carrier protein] dehydratase (COG0764; EC 4.2.1.59): Q9312_RS00790 (WP_309202624.1, 174 aa), Q9312_RS17275 (WP_309204522.1, 146 aa)
  a (3R)-hydroxyacyl-[ACP] = a (2E)-enoyl-[ACP] + H2O
- FabB, 3-oxoacyl-[acyl-carrier-protein] synthase (COG0304; EC 2.3.1.41): Q9312_RS00795 (WP_309202625.1, 404 aa), Q9312_RS02070 (WP_309202865.1, 412 aa), Q9312_RS05160 (WP_309203515.1, 407 aa)
  a fatty acyl-[ACP] + malonyl-[ACP] + H(+) = a 3-oxoacyl-[ACP] + holo-[ACP] + CO2
- PaaJ, Acetyl-CoA acetyltransferase (COG0183; EC 2.3.1.9): Q9312_RS00730 (WP_309202613.1, 445 aa), Q9312_RS04925 (WP_309203466.1, 394 aa), Q9312_RS12785 (WP_309201245.1, 386 aa)
  2 acetyl-CoA = acetoacetyl-CoA + CoA
- FadB, 3-hydroxyacyl-CoA dehydrogenase (COG1250; EC 1.1.1.35): Q9312_RS00735 (WP_309202614.1, 726 aa), Q9312_RS12790 (WP_309201246.1, 712 aa)
  a (3S)-3-hydroxyacyl-CoA + NAD(+) = a 3-oxoacyl-CoA + NADH + H(+)
- CaiD, Enoyl-CoA hydratase/carnithine racemase (COG1024; EC 4.2.1.17;EC 4.2.1.149): Q9312_RS00735 (WP_309202614.1, 726 aa), Q9312_RS01605 (WP_309202774.1, 266 aa), Q9312_RS02175 (WP_309202891.1, 250 aa), Q9312_RS04940 (WP_309203469.1, 267 aa), Q9312_RS12790 (WP_309201246.1, 712 aa), Q9312_RS17710 (WP_309202186.1, 281 aa)
  (1) a 4-saturated-(3S)-3-hydroxyacyl-CoA = a (3E)-enoyl-CoA + H2O. (2) a (3S)-3-hydroxyacyl-CoA = a (2E)-enoyl-CoA + H2O; (R)-carnitinyl-CoA = crotonobetainyl-CoA + H2O
- CaiA, Acyl-CoA dehydrogenase (COG1960; EC 1.3.99.-): Q9312_RS00565 (WP_309202580.1, 592 aa), Q9312_RS03315 (WP_309203125.1, 584 aa), Q9312_RS04230 (WP_309203322.1, 392 aa), Q9312_RS04920 (WP_309203465.1, 386 aa), Q9312_RS04930 (WP_309203467.1, 378 aa), Q9312_RS05110 (WP_309203504.1, 401 aa), Q9312_RS05910 (WP_309203661.1, 818 aa), Q9312_RS06925 (WP_309203858.1, 556 aa), Q9312_RS13215 (WP_309201331.1, 393 aa)
- AcpP, Acyl carrier protein (COG0236): Q9312_RS00025 (WP_309202472.1, 1157 aa), Q9312_RS02065 (WP_309202864.1, 80 aa), Q9312_RS19125 (WP_309202461.1, 3923 aa), Q9312_RS19130 (WP_309202462.1, 4320 aa), Q9312_RS19135 (WP_309202463.1, 3252 aa), Q9312_RS19155 (WP_309202467.1, 1203 aa)
Not found in this genome: FabI (COG0623)
